A KEGG organism pathway
Organism: Seohaeicola sp. tig00000074 (Prokaryotes > Bacteria > Alphaproteobacteria > Seohaeicola)
Genes are placed on KEGG's reference pathway by orthology. The organism may not use every step.
Only part of this genome's gene assignments is listed here.

## Reactions
- Acetyl-CoA <=> Acetoacetyl-CoA. 2 Acetyl-CoA <=> CoA + Acetoacetyl-CoA (R00238, EC 2.3.1.9). Catalysed by acetyl-CoA C-acetyltransferase: ACMUJL_12955.
- Succinate <=> Fumarate. Quinone + Succinate <=> Hydroquinone + Fumarate (R02164, EC 1.3.5.1). Catalysed by succinate dehydrogenase flavoprotein subunit: sdhA (ACMUJL_14980); succinate dehydrogenase cytochrome b subunit: sdhC (ACMUJL_14970); succinate dehydrogenase membrane anchor subunit: sdhD (ACMUJL_14975).
- Pyruvate => (S)-2-Acetolactate. (S)-2-Acetolactate + CO2 <=> 2 Pyruvate (R00226, EC 2.2.1.6). Catalysed by acetolactate synthase I/II/III large subunit: ACMUJL_19665; acetolactate synthase I/III small subunit: ilvN (ACMUJL_19660).
- Poly-beta-hydroxybutyrate <=> (R)-3-((R)-3-Hydroxybutanoyloxy)butanoate. Poly-beta-hydroxybutyrate + H2O <=> Poly[(R)-3-hydroxybutanoate]x + (R)-3-((R)-3-Hydroxybutanoyloxy)butanoate (R05118, EC 3.1.1.75). Catalysed by poly(3-hydroxybutyrate) depolymerase: phaZ (ACMUJL_04070).

This pathway is Butanoate metabolism - Seohaeicola sp. tig00000074.
KEGG pathway seoh00650
Class: Metabolism > Carbohydrate metabolism
